Polypeptide chain elongation in Sulfurihydrogenibium yellowstonense SS-5

Class: Protein biosynthesis. Proteins placed by automatic annotation (unreviewed entries).

Other members. Genes: efp (SULYE_0635, C4FJ93)
